Phosphatidylethanolamine biosynthesis in Planotetraspora kaengkrachanensis

Class: Phospholipid metabolism. Proteins placed by automatic annotation (unreviewed entries).

Sub-pathway: phosphatidylethanolamine from CDP-diacylglycerol
Step 2 of 2: phosphatidylserine decarboxylase (EC 4.1.1.65). Genes: psd (Pka01_60330, A0A8J3PXE3)
  a 1,2-diacyl-sn-glycero-3-phospho-L-serine + H(+) = a 1,2-diacyl-sn-glycero-3-phosphoethanolamine + CO2 [RHEA:20828]
